MapMan bin: RNA biosynthesis > transcriptional regulation > transcriptional repression > LEUNIG-SEUSS repressor complex > component LUG/LUH
Species: Ananas comosus
Database: MapMan bin assignment (PLAZA 5.0)
Identifier: 15.5.51.6.1
Parent bin: RNA biosynthesis > transcriptional regulation > transcriptional repression > LEUNIG-SEUSS repressor complex

Genes assigned to this bin (4):
Aco006145, Aco014325, Aco006955, Aco014571
